Exchange and demand reactions in Allofranklinella schreckenbergeri
Subsystem of 1076744.3 (emmamglass/ProbioticsAndWomensHealth), a genome-scale metabolic model of Allofranklinella schreckenbergeri. It holds 50 reactions.

Boundary reactions, extracellular, both ways: Citrate; Folate; L-Tyrosine; L-Leucine; Ca2+; Trithionate; Mg; Deoxycytidine; L-Methionine; L-Histidine; Nitrate; L-Phenylalanine; K+; Adenosine; Phosphate; Co2+; Guanosine; Cl-; Nicotinamide; Mn2+; Oxaloacetate; Na+; BIOT; Isocitrate; Fe2+; PAN; Riboflavin; L-Tryptophan; Pyridoxol; Thiamin; H2O; Ubiquinol-8; H+; Nitrite; L-Alanine; L-Arginine; L-Asparagine; L-Aspartate; L-Cysteine; L-Glutamine; L-Glutamate; Glycine; L-Isoleucine; L-Lysine; L-Proline; L-Serine; L-Threonine; L-Valine; D-Glucose.

Boundary reactions, cytosol, leaves the system: Biomass.